5-phospho-alpha-D-ribose 1-diphosphate biosynthesis in Mergibacter septicus

Class: Metabolic intermediate biosynthesis. Proteins placed by automatic annotation (unreviewed entries).

Sub-pathway: 5-phospho-alpha-D-ribose 1-diphosphate from D-ribose 5-phosphate (route I)
Step 1 of 1: ribose-phosphate diphosphokinase (EC 2.7.6.1). Genes: prs (CEP48_07155, A0A8E3SC71)
  D-ribose 5-phosphate + ATP = 5-phospho-alpha-D-ribose 1-diphosphate + AMP + H(+) [RHEA:15609]

Not placed at a step:
Member: phosphopentomutase (EC 5.4.2.7). Genes: deoB (CEP48_02430, A0A8E3S6I5)
  2-deoxy-alpha-D-ribose 1-phosphate = 2-deoxy-D-ribose 5-phosphate [RHEA:27658]
  alpha-D-ribose 1-phosphate = D-ribose 5-phosphate [RHEA:18793]
